One subsystem of EMBL GEMs Mycoplasma felifaucium ATCC 43428, a genome-scale metabolic model of Mycoplasma felifaucium ATCC 43428: 41 reactions and 9 genes.
The model file names no subsystems; reactions are grouped by the subsystem or pathway that their identifiers have in BiGG, VMH, KEGG or MetaCyc, so a group may be only a fragment of its pathway.

1. 3  AMP transport inout via proton symport
   3'-AMP [extracellular space] + H+ [extracellular space] <=> H+ [cytosol] + 3'-AMP [cytosol]

2. 3  CMP transport in via proton symport
   3'-cmp [extracellular space] + H+ [extracellular space] <=> H+ [cytosol] + 3'-cmp [cytosol]

3. Guanosine 3  phsophate transport inout via proton symport
   3'-GMP [extracellular space] + H+ [extracellular space] <=> H+ [cytosol] + 3'-GMP [cytosol]

4. 3  UMP transport in via proton symport
   3'-UMP [extracellular space] + H+ [extracellular space] <=> H+ [cytosol] + 3'-UMP [cytosol]

5. 4 aminobenzoate extracellular to cytosol
   4-Aminobenzoate [extracellular space] <=> 4-Aminobenzoate [cytosol]

6. Calcium efflux  via ABC system, EC 3.6.3, 3.6.3.8
   ATP [cytosol] + Calcium [cytosol] + H2O [cytosol] => ADP [cytosol] + H+ [cytosol] + Phosphate [cytosol] + Calcium [extracellular space]
   Genes: WP_027335082.1

7. Chloride transport via proton antiport (2:1) (periplasm)
   H+ [cytosol] + 2 Chloride [extracellular space] <=> 2 Chloride [cytosol] + H+ [extracellular space]

8. COAt
   CoA [extracellular space] <=> CoA [cytosol]

9. Copper transport via ABC system, EC 3.6.3.4
   ATP [cytosol] + H2O [cytosol] + Cu2+ [extracellular space] => ADP [cytosol] + Cu2+ [cytosol] + H+ [cytosol] + Phosphate [cytosol]

10. Cys Gly transport in via symport
   Cys-Gly [extracellular space] + H+ [extracellular space] => Cys-Gly [cytosol] + H+ [cytosol]

11. D-alanine transport via proton symport
   D-Alanine [extracellular space] + H+ [extracellular space] <=> D-Alanine [cytosol] + H+ [cytosol]

12. Dodecanoate transport via proton symport
   Dodecanoate (n-C12:0) [periplasm] + H+ [periplasm] => Dodecanoate (n-C12:0) [cytosol] + H+ [cytosol]

13. Iron (II) transport via ABC system
   ATP [cytosol] + H2O [cytosol] + Fe2+ [extracellular space] => ADP [cytosol] + Fe2+ [cytosol] + H+ [cytosol] + Phosphate [cytosol]
   Genes: WP_027335042.1

14. Folate transport via proton simport
   H+ [extracellular space] + Folate [extracellular space] <=> H+ [cytosol] + Folate [cytosol]

15. L-glutamine transport via ABC system, EC 3.6.3.21
   ATP [cytosol] + H2O [cytosol] + L-Glutamine [extracellular space] => ADP [cytosol] + L-Glutamine [cytosol] + H+ [cytosol] + Phosphate [cytosol]

16. Hexadecanoate transport via proton symport
   H+ [periplasm] + Hexadecanoate (n-C16:0) [periplasm] => H+ [cytosol] + Hexadecanoate (n-C16:0) [cytosol]

17. L histidine reversible transport via proton symport
   H+ [extracellular space] + L-Histidine [extracellular space] <=> H+ [cytosol] + L-Histidine [cytosol]

18. L isoleucine reversible transport via proton symport
   H+ [extracellular space] + L-Isoleucine [extracellular space] <=> H+ [cytosol] + L-Isoleucine [cytosol]

19. L leucine reversible transport via proton symport
   H+ [extracellular space] + L-Leucine [extracellular space] <=> H+ [cytosol] + L-Leucine [cytosol]

20. MAN1P transport inout via proton symport
   H+ [extracellular space] + D-Mannose 1-phosphate [extracellular space] <=> H+ [cytosol] + D-Mannose 1-phosphate [cytosol]

21. MAN6P transport inout via proton symport
   H+ [extracellular space] + D-Mannose 6-phosphate [extracellular space] <=> H+ [cytosol] + D-Mannose 6-phosphate [cytosol]

22. Magnesium transport in/out via permease (no H+)
   Magnesium [extracellular space] => Magnesium [cytosol]
   Genes: WP_051590850.1

23. Manganese transport in via proton symport
   H+ [extracellular space] + Mn2+ [extracellular space] => H+ [cytosol] + Mn2+ [cytosol]

24. Octadecanoate transport via proton symport
   H+ [periplasm] + Octadecanoate (n-C18:0) [periplasm] => H+ [cytosol] + Octadecanoate (n-C18:0) [cytosol]

25. Octadecenoate transport via proton symport
   H+ [periplasm] + Octadecenoate (n-C18:1) [periplasm] => H+ [cytosol] + Octadecenoate (n-C18:1) [cytosol]

26. Phosphoenolpyruvate transport in via proton symport
   H+ [extracellular space] + Phosphoenolpyruvate [extracellular space] <=> H+ [cytosol] + Phosphoenolpyruvate [cytosol]

27. D-glucosamine transport via PEP:Pyr PTS
   Phosphoenolpyruvate [cytosol] + D-Glucosamine [extracellular space] => D-Glucosamine 6-phosphate [cytosol] + Pyruvate [cytosol]
   Genes: WP_027334622.1 and WP_027334655.1 and WP_027334910.1

28. L phenylalanine reversible transport via proton symport
   H+ [extracellular space] + L-Phenylalanine [extracellular space] <=> H+ [cytosol] + L-Phenylalanine [cytosol]

29. Riboflavin transport in via proton symport
   H+ [extracellular space] + Riboflavin [extracellular space] => H+ [cytosol] + Riboflavin [cytosol]

30. Nicotinamide riboside transport into periplasm
   N Ribosylnicotinamide C11H15N2O5 [extracellular space] => N Ribosylnicotinamide C11H15N2O5 [periplasm]

31. Nicotinamide riboside transport
   N Ribosylnicotinamide C11H15N2O5 [periplasm] => N Ribosylnicotinamide C11H15N2O5 [cytosol]

32. Sulfur diffusion
   Sulfur [extracellular space] <=> Sulfur [cytosol]
   Genes: none (spontaneous)

33. Thymidine transport in via proton symport
   H+ [extracellular space] + Thymidine [extracellular space] => H+ [cytosol] + Thymidine [cytosol]

34. Thymine transport inout via proton symport
   H+ [extracellular space] + Thymine [extracellular space] <=> H+ [cytosol] + Thymine [cytosol]

35. L tryptophan reversible transport via proton symport
   H+ [extracellular space] + L-Tryptophan [extracellular space] <=> H+ [cytosol] + L-Tryptophan [cytosol]

36. Tetradecanoate transport via proton symport
   H+ [periplasm] + Tetradecanoate (n-C14:0) [periplasm] => H+ [cytosol] + Tetradecanoate (n-C14:0) [cytosol]

37. L tyrosine reversible transport via proton symport
   H+ [extracellular space] + L-Tyrosine [extracellular space] <=> H+ [cytosol] + L-Tyrosine [cytosol]

38. L-valine transport via ABC system
   ATP [cytosol] + H2O [cytosol] + L-Valine [extracellular space] => ADP [cytosol] + H+ [cytosol] + Phosphate [cytosol] + L-Valine [cytosol]

39. Zinc transport via ABC system, EC 3.6.3.5
   ATP [cytosol] + H2O [cytosol] + Zinc [extracellular space] => ADP [cytosol] + H+ [cytosol] + Phosphate [cytosol] + Zinc [cytosol]

40. Cobalt transport via ABC system
   ATP [cytosol] + H2O [cytosol] + Co2+ [extracellular space] => ADP [cytosol] + Co2+ [cytosol] + H+ [cytosol] + Phosphate [cytosol]
   Genes: WP_027334998.1 and WP_027334999.1 and WP_027335000.1

41. Cobalt (Co+2) transport via diffusion (extracellular to cytoplasm)
   Co2+ [cytosol] <=> Co2+ [extracellular space]

Subsystem: Transport